Uptake reactions (Secondary metabolites) in Aspergillus oryzae
Subsystem of panAsp_v2 (panAsp-GEM), a genome-scale metabolic model of Aspergillus oryzae. It holds 1 reaction.

Boundary reactions, extracellular, closed by default: phenylacetaldehyde.